Organism: Ziziphus jujuba. Proteins placed by automatic annotation (unreviewed entries).

Member: diacylglycerol O-acyltransferase (EC 2.3.1.20); long-chain-alcohol O-fatty-acyltransferase (EC 2.3.1.75). Genes: LOC107414787 (A0A6P3ZI82), LOC107417281 (A0A6P3ZM08), LOC107417422 (A0A6P3ZMB4), LOC107423618 (A0A6P6GEJ5)
  an acyl-CoA + a 1,2-diacyl-sn-glycerol = a triacyl-sn-glycerol + CoA [RHEA:10868]
  a long chain fatty alcohol + a fatty acyl-CoA = a long-chain alcohol wax ester + CoA [RHEA:38443]
Other members. Genes: LOC107434071 (A0A6P4BPA5), LOC107424129 (A0A6P6GE26)

Pathway: triacylglycerol biosynthesis (glycerolipid metabolism) in Ziziphus jujuba.
